AGORA2 Brachyspira aalborgi PC4580III: Transport, periplasmatic
Organism: Brachyspira aalborgi PC4580III
233 reactions.

- meso-2,6-Diaminoheptanedioate [extracellular space] ⇌ meso-2,6-Diaminoheptanedioate [periplasm]. meso-2,6-Diaminoheptanedioate diffusion extracellular to periplasm, no gene assigned.
- meso-2,6-Diaminoheptanedioate [periplasm] + ATP [cytosol] + H2O [cytosol] → meso-2,6-Diaminoheptanedioate [cytosol] + ADP [cytosol] + H+ [cytosol] + phosphate [cytosol]. M-diaminopimelic acid ABC transport, periplasmatic, no gene assigned.
- Acetoacetate [extracellular space] ⇌ Acetoacetate [periplasm]. acetoacetate diffusion extracellular to periplasm, no gene assigned.
- Acetoacetate [periplasm] + H+ [periplasm] ⇌ Acetoacetate [cytosol] + H+ [cytosol]. Acetoacetate Transport via Proton Symport, periplasmatic, no gene assigned.
- Acetaldehyde [extracellular space] ⇌ Acetaldehyde [periplasm]. acetaldehyde diffusion extracellular to periplasm, no gene assigned.
- Acetaldehyde [periplasm] ⇌ Acetaldehyde [cytosol]. Acetaldehyde Reversible Transport, periplasmatic, no gene assigned.
- N-acetyl-D-glucosamine [extracellular space] ⇌ N-acetyl-D-glucosamine [periplasm]. N-acetyl-D-glucosamine diffusion extracellular to periplasm, no gene assigned.
- N-acetyl-D-glucosamine [periplasm] + Phosphoenolpyruvate [cytosol] → N-acetyl-D-glucosamine 6-phosphate(2-) [cytosol] + Pyruvate [cytosol]. N-Acetyl-D-glucosamine transport via PEP:Pyr PTS, periplasmatic, no gene assigned.
- Acetate [extracellular space] ⇌ Acetate [periplasm]. acetate diffusion extracellular to periplasm, no gene assigned.
- Acetate [periplasm] ⇌ Acetate [cytosol]. acetate transporter, periplasmatic, no gene assigned.
- Adenosylcobalamin [extracellular space] ⇌ Adenosylcobalamin [periplasm]. Adenosylcobalamin diffusion extracellular to periplasm, no gene assigned.
- Adenosylcobalamin [periplasm] + ATP [cytosol] + H2O [cytosol] → Adenosylcobalamin [cytosol] + ADP [cytosol] + H+ [cytosol] + phosphate [cytosol]. Adenosylcobalamin transport via ABC system, periplasmatic, no gene assigned.
- L-alanyl-L-aspartate [extracellular space] ⇌ L-alanyl-L-aspartate [periplasm]. L-alanyl-L-aspartate diffusion extracellular to periplasm, no gene assigned.
- L-alanyl-L-aspartate [periplasm] + ATP [cytosol] + H2O [cytosol] → ADP [cytosol] + L-alanyl-L-aspartate [cytosol] + H+ [cytosol] + phosphate [cytosol]. L-alanyl-L-aspartate transport via ABC system, periplasmatic, no gene assigned.
- L-alanyl-L-glutamine [extracellular space] ⇌ L-alanyl-L-glutamine [periplasm]. L-alanyl-L-glutamine diffusion extracellular to periplasm, no gene assigned.
- L-alanyl-L-glutamine [periplasm] + ATP [cytosol] + H2O [cytosol] → ADP [cytosol] + L-alanyl-L-glutamine [cytosol] + H+ [cytosol] + phosphate [cytosol]. L-alanyl-L-glutamine transport via ABC system, periplasmatic, no gene assigned.
- L-alanyl-L-glutamate [extracellular space] ⇌ L-alanyl-L-glutamate [periplasm]. L-alanyl-L-glutamate diffusion extracellular to periplasm, no gene assigned.
- L-alanyl-L-glutamate [periplasm] + ATP [cytosol] + H2O [cytosol] → ADP [cytosol] + L-alanyl-L-glutamate [cytosol] + H+ [cytosol] + phosphate [cytosol]. L-alanyl-L-glutamate transport via ABC system, periplasmatic, no gene assigned.
- L-alanylglycine [extracellular space] ⇌ L-alanylglycine [periplasm]. L-alanylglycine diffusion extracellular to periplasm, no gene assigned.
- L-alanylglycine [periplasm] + ATP [cytosol] + H2O [cytosol] → ADP [cytosol] + L-alanylglycine [cytosol] + H+ [cytosol] + phosphate [cytosol]. L-alanylglycine transport via ABC system, periplasmatic, no gene assigned.
- L-alanyl-L-histidine [extracellular space] ⇌ L-alanyl-L-histidine [periplasm]. L-alanyl-L-histidine diffusion extracellular to periplasm, no gene assigned.
- L-alanyl-L-histidine [periplasm] + ATP [cytosol] + H2O [cytosol] → ADP [cytosol] + L-alanyl-L-histidine [cytosol] + H+ [cytosol] + phosphate [cytosol]. L-alanyl-L-histidine transport via ABC system, periplasmatic, no gene assigned.
- L-alanyl-L-leucine [extracellular space] ⇌ L-alanyl-L-leucine [periplasm]. L-alanyl-L-leucine diffusion extracellular to periplasm, no gene assigned.
- L-alanyl-L-leucine [periplasm] + ATP [cytosol] + H2O [cytosol] → ADP [cytosol] + L-alanyl-L-leucine [cytosol] + H+ [cytosol] + phosphate [cytosol]. L-alanyl-L-leucine transport via ABC system, periplasmatic, no gene assigned.
- L-alanyl-L-threonine [extracellular space] ⇌ L-alanyl-L-threonine [periplasm]. L-alanyl-L-threonine diffusion extracellular to periplasm, no gene assigned.
- L-alanyl-L-threonine [periplasm] + ATP [cytosol] + H2O [cytosol] → ADP [cytosol] + L-alanyl-L-threonine [cytosol] + H+ [cytosol] + phosphate [cytosol]. L-alanyl-L-threonine transport via ABC system, periplasmatic, no gene assigned.
- Arbutin [extracellular space] ⇌ Arbutin [periplasm]. Arbutin diffusion extracellular to periplasm, no gene assigned.
- Arbutin [periplasm] + Phosphoenolpyruvate [cytosol] → Arbutin 6-phosphate [cytosol] + Pyruvate [cytosol]. arbutin transport via PEP:Pyr PTS, periplasmatic, no gene assigned.
- L-asparagine [extracellular space] ⇌ L-asparagine [periplasm]. L-asparagine diffusion extracellular to periplasm, no gene assigned.
- L-asparagine [periplasm] + H+ [periplasm] ⇌ L-asparagine [cytosol] + H+ [cytosol]. L-asparagine reversible transport via proton symport, periplasmatic, no gene assigned.
- L-aspartate [extracellular space] ⇌ L-aspartate [periplasm]. L-aspartate diffusion extracellular to periplasm, no gene assigned.
- L-aspartate [periplasm] + H+ [periplasm] ⇌ L-aspartate [cytosol] + H+ [cytosol]. L-aspartate reversible transport via proton symport, periplasmatic, no gene assigned.
- (R)-3-hydroxybutyrate [extracellular space] ⇌ (R)-3-hydroxybutyrate [periplasm]. (R)-3-hydroxybutyrate diffusion extracellular to periplasm, no gene assigned.
- (R)-3-hydroxybutyrate [periplasm] ⇌ (R)-3-hydroxybutyrate [cytosol]. Transport of (R)-3-hydroxybutanoate [extraorganism-cytosol](passive), periplasmatic, no gene assigned.
- Biotin [extracellular space] ⇌ Biotin [periplasm]. Biotin diffusion extracellular to periplasm, no gene assigned.
- ATP [cytosol] + Biotin [periplasm] + H2O [cytosol] → ADP [cytosol] + Biotin [cytosol] + H+ [cytosol] + phosphate [cytosol]. Biotin transport via ABC system, periplasmatic, no gene assigned.
- butanesulfonate [extracellular space] ⇌ butanesulfonate [periplasm]. butanesulfonate diffusion extracellular to periplasm, no gene assigned.
- ATP [cytosol] + butanesulfonate [periplasm] + H2O [cytosol] → ADP [cytosol] + butanesulfonate [cytosol] + H+ [cytosol] + phosphate [cytosol]. butanesulfonate transport via ABC system, periplasmatic, no gene assigned.
- Butyrate [extracellular space] ⇌ Butyrate [periplasm]. butyrate diffusion extracellular to periplasm, no gene assigned.
- Butyrate [periplasm] + H+ [periplasm] ⇌ Butyrate [cytosol] + H+ [cytosol]. Butyrate Transport via Proton Symport, Reversible, periplasmatic, no gene assigned.
- calcium(2+) [extracellular space] ⇌ calcium(2+) [periplasm]. calcium(2+) diffusion extracellular to periplasm (EC 3.6.3.8), no gene assigned.
- calcium(2+) [periplasm] + H+ [cytosol] → calcium(2+) [cytosol] + H+ [periplasm]. Calcium transport via proton antiport, irreversible, periplasmatic, no gene assigned.
- Cob(I)alamin [extracellular space] ⇌ Cob(I)alamin [periplasm]. Cob(I)alamin diffusion extracellular to periplasm, no gene assigned.
- ATP [cytosol] + Cob(I)alamin [periplasm] + H2O [cytosol] → ADP [cytosol] + Cob(I)alamin [cytosol] + H+ [cytosol] + phosphate [cytosol]. Cob(1)alamin transport via ABC system, periplasmatic (EC 3.6.3.33), no gene assigned.
- Cob(II)alamin [extracellular space] ⇌ Cob(II)alamin [periplasm]. Cob(II)alamin diffusion extracellular to periplasm, no gene assigned.
- ATP [cytosol] + Cob(II)alamin [periplasm] + H2O [cytosol] → ADP [cytosol] + Cob(II)alamin [cytosol] + H+ [cytosol] + phosphate [cytosol]. Cob(II)alamin transport via ABC system, periplasmatic, no gene assigned.
- ATP [cytosol] + Cadmium [cytosol] + H2O [cytosol] → ADP [cytosol] + Cadmium [periplasm] + H+ [cytosol] + phosphate [cytosol]. cadmium transport out via ABC system, periplasmatic, no gene assigned.
- Cadmium [extracellular space] ⇌ Cadmium [periplasm]. Cadmium diffusion extracellular to periplasm, no gene assigned.
- cellobiose [extracellular space] ⇌ cellobiose [periplasm]. cellobiose diffusion extracellular to periplasm, no gene assigned.
- cellobiose [periplasm] + Phosphoenolpyruvate [cytosol] → 6-Phospho-beta-D-glucosyl-(1,4)-D-glucose [cytosol] + Pyruvate [cytosol]. cellobiose transport via PEPPyr PTS, periplasmatic, no gene assigned.
- L-cysteinylglycine [extracellular space] ⇌ L-cysteinylglycine [periplasm]. L-cysteinylglycine diffusion extracellular to periplasm, no gene assigned.
- ATP [cytosol] + L-cysteinylglycine [periplasm] + H2O [cytosol] → ADP [cytosol] + L-cysteinylglycine [cytosol] + H+ [cytosol] + phosphate [cytosol]. L-cysteinylglycine transport via ABC system, periplasmatic, no gene assigned.
- Chloride [extracellular space] ⇌ Chloride [periplasm]. Chloride diffusion extracellular to periplasm, no gene assigned.
- Chloride [periplasm] ⇌ Chloride [cytosol]. Major Facilitator(MFS) TCDB:2.A.1.14.6, periplasmatic, no gene assigned.
- CO2 [extracellular space] ⇌ CO2 [periplasm]. carbon dioxide diffusion extracellular to periplasm, no gene assigned.
- CO2 [periplasm] ⇌ CO2 [cytosol]. CO2 Transporter via Diffusion, periplasmatic, no gene assigned.
- Co2+ [extracellular space] ⇌ Co2+ [periplasm]. Co2+ diffusion extracellular to periplasm, no gene assigned.
- Co2+ [cytosol] ⇌ Co2+ [periplasm]. cobalt transport in/out via permease (no H+), periplasmatic, no gene assigned.
- chromate [cytosol] + H+ [periplasm] ⇌ chromate [periplasm] + H+ [cytosol]. chromate transport out via proton antiport, periplasmatic, no gene assigned.
- chromate [extracellular space] ⇌ chromate [periplasm]. chromate diffusion extracellular to periplasm, no gene assigned.
- Cu2+ [extracellular space] ⇌ Cu2+ [periplasm]. Cu2+ diffusion extracellular to periplasm, no gene assigned.
- ATP [cytosol] + Cu2+ [periplasm] + H2O [cytosol] → ADP [cytosol] + Cu2+ [cytosol] + H+ [cytosol] + phosphate [cytosol]. Copper transport via ABC system, periplasmatic, no gene assigned.
- ATP [cytosol] + Cu2+ [cytosol] + H2O [cytosol] → ADP [cytosol] + Cu2+ [periplasm] + H+ [cytosol] + phosphate [cytosol]. Copper export via ATPase, periplasmatic, no gene assigned.
- 2-deoxy-D-ribose [extracellular space] ⇌ 2-deoxy-D-ribose [periplasm]. 2-deoxy-D-ribose diffusion extracellular to periplasm, no gene assigned.
- ATP [cytosol] + 2-deoxy-D-ribose [periplasm] + H2O [cytosol] → ADP [cytosol] + 2-deoxy-D-ribose [cytosol] + H+ [cytosol] + phosphate [cytosol]. Deoxyribose transport via ABC system, periplasmatic, no gene assigned.
- ethanesulfonate [extracellular space] ⇌ ethanesulfonate [periplasm]. ethanesulfonate diffusion extracellular to periplasm, no gene assigned.
- ATP [cytosol] + ethanesulfonate [periplasm] + H2O [cytosol] → ADP [cytosol] + ethanesulfonate [cytosol] + H+ [cytosol] + phosphate [cytosol]. ethanesulfonate transport via ABC system, periplasmatic, no gene assigned.
- Ethanol [extracellular space] ⇌ Ethanol [periplasm]. ethanol diffusion extracellular to periplasm, no gene assigned.
- Ethanol [periplasm] + H+ [periplasm] ⇌ Ethanol [cytosol] + H+ [cytosol]. ethanol reversible transport via proton symport, periplasmatic, no gene assigned.
- Fe2+ [extracellular space] ⇌ Fe2+ [periplasm]. Fe2+ diffusion extracellular to periplasm, no gene assigned.
- ATP [cytosol] + Fe2+ [periplasm] + H2O [cytosol] → ADP [cytosol] + Fe2+ [cytosol] + H+ [cytosol] + phosphate [cytosol]. iron (II) transport via ABC system, periplasmatic, no gene assigned.
- Fe3+ [extracellular space] ⇌ Fe3+ [periplasm]. Fe3+ diffusion extracellular to periplasm, no gene assigned.
- ATP [cytosol] + Fe3+ [periplasm] + H2O [cytosol] → ADP [cytosol] + Fe3+ [cytosol] + H+ [cytosol] + phosphate [cytosol]. iron (III) transport via ABC system, periplasmatic (EC 3.6.3.30), no gene assigned.
- Folate [extracellular space] ⇌ Folate [periplasm]. Folate diffusion extracellular to periplasm, no gene assigned.
- Folate [periplasm] + H+ [periplasm] ⇌ Folate [cytosol] + H+ [cytosol]. FOLt, periplasmatic, no gene assigned.
- D-Fructose [extracellular space] ⇌ D-Fructose [periplasm]. D-Fructose diffusion extracellular to periplasm, no gene assigned.
- D-Fructose [periplasm] + Phosphoenolpyruvate [cytosol] → D-Fructose 1-phosphate [cytosol] + Pyruvate [cytosol]. D-fructose transport via PEP:Pyr PTS, periplasmatic, no gene assigned.
- Fumarate [extracellular space] ⇌ Fumarate [periplasm]. Fumarate diffusion extracellular to periplasm, no gene assigned.
- Fumarate [periplasm] + H+ [periplasm] ⇌ Fumarate [cytosol] + H+ [cytosol]. fumarate reversible transport via symport, periplasmatic, no gene assigned.
- galactitol [extracellular space] ⇌ galactitol [periplasm]. galactitol diffusion extracellular to periplasm, no gene assigned.
- galactitol [periplasm] + Phosphoenolpyruvate [cytosol] → Galactitol 1-phosphate [cytosol] + Pyruvate [cytosol]. Galactitol transport via PEP:Pyr PTS, periplasmatic, no gene assigned.
- D-Galactose [extracellular space] ⇌ D-Galactose [periplasm]. D-Galactose diffusion extracellular to periplasm, no gene assigned.
- ATP [cytosol] + D-Galactose [periplasm] + H2O [cytosol] → ADP [cytosol] + D-Galactose [cytosol] + H+ [cytosol] + phosphate [cytosol]. D-galactose transport via ABC system, periplasmatic (EC 3.6.3.17), no gene assigned.
- D-Glucosamine [extracellular space] ⇌ D-Glucosamine [periplasm]. D-Glucosamine diffusion extracellular to periplasm, no gene assigned.
- D-Glucosamine [periplasm] + Phosphoenolpyruvate [cytosol] → D-Glucosamine 6-phosphate [cytosol] + Pyruvate [cytosol]. D-glucosamine transport via PEP:Pyr PTS, periplasmatic, no gene assigned.
- D-glucose [extracellular space] ⇌ D-glucose [periplasm]. D-glucose diffusion extracellular to periplasm, no gene assigned.
- ATP [cytosol] + D-glucose [periplasm] + H2O [cytosol] → ADP [cytosol] + D-glucose [cytosol] + H+ [cytosol] + phosphate [cytosol]. D-glucose transport via ABC system, periplasmatic (EC 3.6.3.17), no gene assigned.
- D-glucose [periplasm] + Phosphoenolpyruvate [cytosol] → D-Glucose 6-phosphate [cytosol] + Pyruvate [cytosol]. D-glucose transport via PEP:Pyr PTS, periplasmatic, no gene assigned.
- L-glutamate [extracellular space] ⇌ L-glutamate [periplasm]. L-glutamate diffusion extracellular to periplasm, no gene assigned.
- L-glutamate [periplasm] + H+ [periplasm] ⇌ L-glutamate [cytosol] + H+ [cytosol]. L-glutamate transport via proton symport, reversible, periplasmatic, no gene assigned.
- L-glutamate [periplasm] + Sodium [periplasm] → L-glutamate [cytosol] + Sodium [cytosol]. Major Facilitator (Mfs) Tcdb:2.A.18.6.3, periplasmatic, no gene assigned.
- Glycyl-L-asparagine [extracellular space] ⇌ Glycyl-L-asparagine [periplasm]. Glycyl-L-asparagine diffusion extracellular to periplasm, no gene assigned.
- ATP [cytosol] + Glycyl-L-asparagine [periplasm] + H2O [cytosol] → ADP [cytosol] + Glycyl-L-asparagine [cytosol] + H+ [cytosol] + phosphate [cytosol]. Glycyl-L-asparagine transport via ABC system, periplasmatic, no gene assigned.
- Glycyl-L-aspartate [extracellular space] ⇌ Glycyl-L-aspartate [periplasm]. Glycyl-L-aspartate diffusion extracellular to periplasm, no gene assigned.
- ATP [cytosol] + Glycyl-L-aspartate [periplasm] + H2O [cytosol] → ADP [cytosol] + Glycyl-L-aspartate [cytosol] + H+ [cytosol] + phosphate [cytosol]. Glycyl-L-aspartate transport via ABC system, periplasmatic, no gene assigned.
- glycine betaine [extracellular space] ⇌ glycine betaine [periplasm]. glycine betaine diffusion extracellular to periplasm, no gene assigned.
- ATP [cytosol] + glycine betaine [periplasm] + H2O [cytosol] → ADP [cytosol] + glycine betaine [cytosol] + H+ [cytosol] + phosphate [cytosol]. Glycine betaine transport via ABC system, periplasmatic, no gene assigned.
- Gly-Cys [extracellular space] ⇌ Gly-Cys [periplasm]. Gly-Cys diffusion extracellular to periplasm, no gene assigned.
- ATP [cytosol] + Gly-Cys [periplasm] + H2O [cytosol] → ADP [cytosol] + Gly-Cys [cytosol] + H+ [cytosol] + phosphate [cytosol]. Gly-Cys ABC transporter, periplasmatic, no gene assigned.
- Glycerol [extracellular space] ⇌ Glycerol [periplasm]. Glycerol diffusion extracellular to periplasm, no gene assigned.
- Glycerol [cytosol] ⇌ Glycerol [periplasm]. Glycerol Transport via Channel, periplasmatic, no gene assigned.
- Glycyl-L-glutamine [extracellular space] ⇌ Glycyl-L-glutamine [periplasm]. Glycyl-L-glutamine diffusion extracellular to periplasm, no gene assigned.
- ATP [cytosol] + Glycyl-L-glutamine [periplasm] + H2O [cytosol] → ADP [cytosol] + Glycyl-L-glutamine [cytosol] + H+ [cytosol] + phosphate [cytosol]. Glycyl-L-glutamine transport via ABC system, periplasmatic, no gene assigned.
- Glycyl-L-glutamate [extracellular space] ⇌ Glycyl-L-glutamate [periplasm]. Glycyl-L-glutamate diffusion extracellular to periplasm, no gene assigned.
- ATP [cytosol] + Glycyl-L-glutamate [periplasm] + H2O [cytosol] → ADP [cytosol] + Glycyl-L-glutamate [cytosol] + H+ [cytosol] + phosphate [cytosol]. Glycyl-L-glutamate transport via ABC system, periplasmatic, no gene assigned.
- Glycylleucine [extracellular space] ⇌ Glycylleucine [periplasm]. Glycylleucine diffusion extracellular to periplasm, no gene assigned.
- Glycylleucine [periplasm] + H+ [periplasm] → Glycylleucine [cytosol] + H+ [cytosol]. Transport of Glycylleucine by the Apical Pept1 Amino Acid Transporters, periplasmatic, no gene assigned.
- Glycyl-L-methionine [extracellular space] ⇌ Glycyl-L-methionine [periplasm]. Glycyl-L-methionine diffusion extracellular to periplasm, no gene assigned.
- ATP [cytosol] + Glycyl-L-methionine [periplasm] + H2O [cytosol] → ADP [cytosol] + Glycyl-L-methionine [cytosol] + H+ [cytosol] + phosphate [cytosol]. Glycyl-L-methionine transport via ABC system, periplasmatic, no gene assigned.
- Glycylphenylalanine [extracellular space] ⇌ Glycylphenylalanine [periplasm]. Glycylphenylalanine diffusion extracellular to periplasm, no gene assigned.
- ATP [cytosol] + Glycylphenylalanine [periplasm] + H2O [cytosol] → ADP [cytosol] + Glycylphenylalanine [cytosol] + H+ [cytosol] + phosphate [cytosol]. Glycyl-L-phenylalanine transport via ABC system, periplasmatic, no gene assigned.
- Glycylproline [extracellular space] ⇌ Glycylproline [periplasm]. Glycylproline diffusion extracellular to periplasm, no gene assigned.
- ATP [cytosol] + Glycylproline [periplasm] + H2O [cytosol] → ADP [cytosol] + Glycylproline [cytosol] + H+ [cytosol] + phosphate [cytosol]. Glycyl-L-proline transport via ABC system, periplasmatic, no gene assigned.
- Glycyl-L-tyrosine [extracellular space] ⇌ Glycyl-L-tyrosine [periplasm]. Glycyl-L-tyrosine diffusion extracellular to periplasm, no gene assigned.
- ATP [cytosol] + Glycyl-L-tyrosine [periplasm] + H2O [cytosol] → ADP [cytosol] + Glycyl-L-tyrosine [cytosol] + H+ [cytosol] + phosphate [cytosol]. Glycyl-L-tyrosine transport via ABC system, periplasmatic, no gene assigned.
- Glycine [extracellular space] ⇌ Glycine [periplasm]. Glycine diffusion extracellular to periplasm, no gene assigned.
- Glycine [periplasm] + Sodium [periplasm] ⇌ Glycine [cytosol] + Sodium [cytosol]. glycine reversible transport via sodium symport, periplasmatic, no gene assigned.
- H2O [extracellular space] ⇌ H2O [periplasm]. Water diffusion extracellular to periplasm, no gene assigned.
- H2O [periplasm] ⇌ H2O [cytosol]. H2O Transport via Diffusion, periplasmatic, no gene assigned.
- Bicarbonate [extracellular space] ⇌ Bicarbonate [periplasm]. Bicarbonate diffusion extracellular to periplasm, no gene assigned.
- ATP [cytosol] + H2O [cytosol] + Bicarbonate [periplasm] → ADP [cytosol] + H+ [cytosol] + Bicarbonate [cytosol] + phosphate [cytosol]. Bicarbonate ABC transporter, periplasmatic, no gene assigned.
- hexanesulfonate [extracellular space] ⇌ hexanesulfonate [periplasm]. hexanesulfonate diffusion extracellular to periplasm, no gene assigned.
- ATP [cytosol] + H2O [cytosol] + hexanesulfonate [periplasm] → ADP [cytosol] + H+ [cytosol] + hexanesulfonate [cytosol] + phosphate [cytosol]. hexanesulfonate transport via ABC system, periplasmatic, no gene assigned.
- ATP [cytosol] + H2O [cytosol] + Hg2+ [cytosol] → ADP [cytosol] + H+ [cytosol] + Hg2+ [periplasm] + phosphate [cytosol]. Mercury (Hg+2) ABC transporter, periplasmatic, no gene assigned.
- Hg2+ [extracellular space] ⇌ Hg2+ [periplasm]. Hg2+ diffusion extracellular to periplasm, no gene assigned.
- Hypoxanthine [extracellular space] ⇌ Hypoxanthine [periplasm]. Hypoxanthine diffusion extracellular to periplasm, no gene assigned.
- Hypoxanthine [periplasm] ⇌ Hypoxanthine [cytosol]. Hypoxanthine Transport, periplasmatic, no gene assigned.
- H+ [extracellular space] ⇌ H+ [periplasm]. proton diffusion extracellular to periplasm, no gene assigned.
- L-isoleucine [extracellular space] ⇌ L-isoleucine [periplasm]. L-isoleucine diffusion extracellular to periplasm, no gene assigned.
- H+ [periplasm] + L-isoleucine [periplasm] ⇌ H+ [cytosol] + L-isoleucine [cytosol]. L-isoleucine reversible transport via proton symport, periplasmatic, no gene assigned.
- Isethionic acid [extracellular space] ⇌ Isethionic acid [periplasm]. Isethionic acid diffusion extracellular to periplasm, no gene assigned.
- ATP [cytosol] + H2O [cytosol] + Isethionic acid [periplasm] → ADP [cytosol] + H+ [cytosol] + Isethionic acid [cytosol] + phosphate [cytosol]. isethionate transport via ABC system, periplasmatic, no gene assigned.
- potassium [extracellular space] ⇌ potassium [periplasm]. potassium diffusion extracellular to periplasm, no gene assigned.
- potassium [periplasm] ⇌ potassium [cytosol]. potassium transport via uniport reversible (facilitated diffusion), periplasmatic, no gene assigned.
- H+ [periplasm] + potassium [cytosol] → H+ [cytosol] + potassium [periplasm]. potassium proton antiporter irreversible, periplasmatic, no gene assigned.
- Lactose [extracellular space] ⇌ Lactose [periplasm]. Lactose diffusion extracellular to periplasm, no gene assigned.
- ATP [cytosol] + H2O [cytosol] + Lactose [periplasm] → ADP [cytosol] + H+ [cytosol] + Lactose [cytosol] + phosphate [cytosol]. lactose transport via ABC system (import), periplasmatic, no gene assigned.
- L-cysteate(1-) [extracellular space] ⇌ L-cysteate(1-) [periplasm]. L-cysteate(1-) diffusion extracellular to periplasm, no gene assigned.
- L-cysteate(1-) [periplasm] + ATP [cytosol] + H2O [cytosol] → L-cysteate(1-) [cytosol] + ADP [cytosol] + H+ [cytosol] + phosphate [cytosol]. L-cysteate transport via ABC system, periplasmatic, no gene assigned.
- L-leucine [extracellular space] ⇌ L-leucine [periplasm]. L-leucine diffusion extracellular to periplasm, no gene assigned.
- H+ [periplasm] + L-leucine [periplasm] ⇌ H+ [cytosol] + L-leucine [cytosol]. L-leucine reversible transport via proton symport, periplasmatic, no gene assigned.
- Maltose [extracellular space] ⇌ Maltose [periplasm]. Maltose diffusion extracellular to periplasm, no gene assigned.
- ATP [cytosol] + H2O [cytosol] + Maltose [periplasm] → ADP [cytosol] + H+ [cytosol] + Maltose [cytosol] + phosphate [cytosol]. maltose transport via ABC system, periplasmatic (EC 3.6.3.19), no gene assigned.
- Maltose [periplasm] + Phosphoenolpyruvate [cytosol] → Maltose 6-phosphate [cytosol] + Pyruvate [cytosol]. maltose transport via PEP:Pyr PTS, periplasmatic, no gene assigned.
- mannotriose (beta-1,4) [extracellular space] ⇌ mannotriose (beta-1,4) [periplasm]. mannotriose (beta-1,4) diffusion extracellular to periplasm, no gene assigned.
- ATP [cytosol] + H2O [cytosol] + mannotriose (beta-1,4) [periplasm] → ADP [cytosol] + H+ [cytosol] + mannotriose (beta-1,4) [cytosol] + phosphate [cytosol]. mannotriose transport via ABC transporter, periplasmatic, no gene assigned.
- D-Mannose [extracellular space] ⇌ D-Mannose [periplasm]. D-Mannose diffusion extracellular to periplasm, no gene assigned.
- ATP [cytosol] + H2O [cytosol] + D-Mannose [periplasm] → ADP [cytosol] + H+ [cytosol] + D-Mannose [cytosol] + phosphate [cytosol]. mannose transport via ABC transporter, periplasmatic, no gene assigned.
- D-Mannose [periplasm] + Phosphoenolpyruvate [cytosol] → D-Mannose 6-phosphate [cytosol] + Pyruvate [cytosol]. D-mannose transport via PEP:Pyr PTS, periplasmatic, no gene assigned.
- L-methionyl-L-alanine [extracellular space] ⇌ L-methionyl-L-alanine [periplasm]. L-methionyl-L-alanine diffusion extracellular to periplasm, no gene assigned.
- ATP [cytosol] + H2O [cytosol] + L-methionyl-L-alanine [periplasm] → ADP [cytosol] + H+ [cytosol] + L-methionyl-L-alanine [cytosol] + phosphate [cytosol]. L-methionyl-L-alanine transport via ABC system, periplasmatic, no gene assigned.
- L-methionine-R-sulfoxide [extracellular space] ⇌ L-methionine-R-sulfoxide [periplasm]. L-methionine-R-sulfoxide diffusion extracellular to periplasm, no gene assigned.
- ATP [cytosol] + H2O [cytosol] + L-methionine-R-sulfoxide [periplasm] → ADP [cytosol] + H+ [cytosol] + L-methionine-R-sulfoxide [cytosol] + phosphate [cytosol]. L-methionine R-oxide transport via ABC system, periplasmatic, no gene assigned.
- L-Methionine Sulfoxide [extracellular space] ⇌ L-Methionine Sulfoxide [periplasm]. L-Methionine Sulfoxide diffusion extracellular to periplasm, no gene assigned.
- ATP [cytosol] + H2O [cytosol] + L-Methionine Sulfoxide [periplasm] → ADP [cytosol] + H+ [cytosol] + L-Methionine Sulfoxide [cytosol] + phosphate [cytosol]. L-methionine S-oxide transport via ABC system, periplasmatic, no gene assigned.
- D-Methionine [extracellular space] ⇌ D-Methionine [periplasm]. D-Methionine diffusion extracellular to periplasm, no gene assigned.
- ATP [cytosol] + H2O [cytosol] + D-Methionine [periplasm] → ADP [cytosol] + H+ [cytosol] + D-Methionine [cytosol] + phosphate [cytosol]. D-methionine transport via ABC system, periplasmatic, no gene assigned.
- L-methionine [extracellular space] ⇌ L-methionine [periplasm]. L-methionine diffusion extracellular to periplasm, no gene assigned.
- ATP [cytosol] + H2O [cytosol] + L-methionine [periplasm] → ADP [cytosol] + H+ [cytosol] + L-methionine [cytosol] + phosphate [cytosol]. L-methionine transport via ABC system, periplasmatic, no gene assigned.
- magnesium [extracellular space] ⇌ magnesium [periplasm]. magnesium diffusion extracellular to periplasm, no gene assigned.
- ATP [cytosol] + H2O [cytosol] + magnesium [periplasm] → ADP [cytosol] + H+ [cytosol] + magnesium [cytosol] + phosphate [cytosol]. magnesium transport via ABC system, periplasmatic, no gene assigned.
- Menaquinone 8 [cytosol] ⇌ Menaquinone 8 [periplasm]. Menaquinone Secretion/ Uptake (Menaquinone 8), periplasmatic, no gene assigned.
- Menaquinone 8 [extracellular space] ⇌ Menaquinone 8 [periplasm]. Menaquinone 8 diffusion extracellular to periplasm, no gene assigned.
- Mn2+ [extracellular space] ⇌ Mn2+ [periplasm]. Mn2+ diffusion extracellular to periplasm, no gene assigned.
- H+ [periplasm] + Mn2+ [periplasm] → H+ [cytosol] + Mn2+ [cytosol]. manganese transport in via proton symport, periplasmatic, no gene assigned.
- D-Mannitol [extracellular space] ⇌ D-Mannitol [periplasm]. D-Mannitol diffusion extracellular to periplasm, no gene assigned.
- D-Mannitol [periplasm] + Phosphoenolpyruvate [cytosol] → D-Mannitol 1-phosphate [cytosol] + Pyruvate [cytosol]. mannitol transport via PEP:Pyr PTS, periplasmatic, no gene assigned.
- 3-(n-Morpholino)Propanesulfonic Acid [extracellular space] ⇌ 3-(n-Morpholino)Propanesulfonic Acid [periplasm]. 3-(n-Morpholino)Propanesulfonic Acid diffusion extracellular to periplasm, no gene assigned.
- ATP [cytosol] + H2O [cytosol] + 3-(n-Morpholino)Propanesulfonic Acid [periplasm] → ADP [cytosol] + H+ [cytosol] + 3-(n-Morpholino)Propanesulfonic Acid [cytosol] + phosphate [cytosol]. MOPS transport via ABC system, periplasmatic, no gene assigned.
- Menaquinone 7 [extracellular space] ⇌ Menaquinone 7 [periplasm]. Menaquinone 7 diffusion extracellular to periplasm, no gene assigned.
- Menaquinone 7 [periplasm] → Menaquinone 7 [cytosol]. Menaquinone secretion (menaquinone 7), periplasmatic, no gene assigned.
- methanesulfonate [extracellular space] ⇌ methanesulfonate [periplasm]. methanesulfonate diffusion extracellular to periplasm, no gene assigned.
- ATP [cytosol] + H2O [cytosol] + methanesulfonate [periplasm] → ADP [cytosol] + H+ [cytosol] + methanesulfonate [cytosol] + phosphate [cytosol]. methanesulfonate transport via ABC system (periplasm), periplasmatic, no gene assigned.
- Sodium [extracellular space] ⇌ Sodium [periplasm]. Sodium diffusion extracellular to periplasm, no gene assigned.
- H+ [cytosol] + Nicotinate [cytosol] ⇌ H+ [periplasm] + Nicotinate [periplasm]. Nicotinic acid transport by proton symport reversible, periplasmatic, no gene assigned.
- Nicotinate [extracellular space] ⇌ Nicotinate [periplasm]. Nicotinate diffusion extracellular to periplasm, no gene assigned.
- H+ [periplasm] + Sodium [cytosol] ⇌ H+ [cytosol] + Sodium [periplasm]. Sodium Proton Antiporter (H:Na Is 1:1), periplasmatic, no gene assigned.
- Ammonium [periplasm] ⇌ Ammonium [cytosol]. Transport of Ammonium ion, periplasmatic, no gene assigned.
- Ammonium [extracellular space] ⇌ Ammonium [periplasm]. Ammonium diffusion extracellular to periplasm, no gene assigned.
- O2 [periplasm] → O2 [cytosol]. O2 transport in via diffusion, periplasmatic, no gene assigned.
- O2 [extracellular space] ⇌ O2 [periplasm]. O2 diffusion extracellular to periplasm, no gene assigned.
- octadecanoate (n-C18:0) [extracellular space] ⇌ octadecanoate (n-C18:0) [periplasm]. octadecanoate (n-C18:0) diffusion extracellular to periplasm, no gene assigned.
- H+ [periplasm] + octadecanoate (n-C18:0) [periplasm] → H+ [cytosol] + octadecanoate (n-C18:0) [cytosol]. Octadecanoate transport via proton symport, periplasmatic, no gene assigned.
- Lead [extracellular space] ⇌ Lead [periplasm]. Lead diffusion extracellular to periplasm, no gene assigned.
- ATP [cytosol] + H2O [cytosol] + Lead [cytosol] → ADP [cytosol] + H+ [cytosol] + Lead [periplasm] + phosphate [cytosol]. Lead (Pb+2) ABC transporter, periplasmatic, no gene assigned.
- Protoheme [extracellular space] ⇌ Protoheme [periplasm]. Protoheme diffusion extracellular to periplasm, no gene assigned.
- ATP [cytosol] + H2O [cytosol] + Protoheme [periplasm] → ADP [cytosol] + H+ [cytosol] + Protoheme [cytosol] + phosphate [cytosol]. Heme transport via ABC system, periplasmatic, no gene assigned.
- L-phenylalanine [extracellular space] ⇌ L-phenylalanine [periplasm]. L-phenylalanine diffusion extracellular to periplasm, no gene assigned.
- H+ [periplasm] + L-phenylalanine [periplasm] ⇌ H+ [cytosol] + L-phenylalanine [cytosol]. L-phenylalanine reversible transport via proton symport, periplasmatic, no gene assigned.
- ATP [cytosol] + H2O [cytosol] + phosphate [periplasm] → ADP [cytosol] + H+ [cytosol] + 2 phosphate [cytosol]. phosphate transport via ABC system, periplasmatic, no gene assigned.
- 3 Sodium [periplasm] + phosphate [periplasm] → 3 Sodium [cytosol] + phosphate [cytosol]. PIt7ir, periplasmatic, no gene assigned.
- phosphate [extracellular space] ⇌ phosphate [periplasm]. hydrogenphosphate diffusion extracellular to periplasm, no gene assigned.
- (R)-Pantothenate [extracellular space] ⇌ (R)-Pantothenate [periplasm]. (R)-Pantothenate diffusion extracellular to periplasm, no gene assigned.
- ATP [cytosol] + H2O [cytosol] + (R)-Pantothenate [periplasm] → ADP [cytosol] + H+ [cytosol] + phosphate [cytosol] + (R)-Pantothenate [cytosol]. Pantothenate transport via ECF transporter, periplasmatic, no gene assigned.
- L-proline [extracellular space] ⇌ L-proline [periplasm]. L-proline diffusion extracellular to periplasm, no gene assigned.
- ATP [cytosol] + H2O [cytosol] + L-proline [periplasm] → ADP [cytosol] + H+ [cytosol] + phosphate [cytosol] + L-proline [cytosol]. L-proline transport via ABC system, periplasmatic, no gene assigned.
- Putrescine [extracellular space] ⇌ Putrescine [periplasm]. Putrescine diffusion extracellular to periplasm, no gene assigned.
- ATP [cytosol] + H2O [cytosol] + Putrescine [periplasm] → ADP [cytosol] + H+ [cytosol] + phosphate [cytosol] + Putrescine [cytosol]. Putrescine-ABC transport, periplasmatic (EC 3.6.3.31), no gene assigned.
- D-ribose [extracellular space] ⇌ D-ribose [periplasm]. D-ribose diffusion extracellular to periplasm, no gene assigned.
- ATP [cytosol] + H2O [cytosol] + D-ribose [periplasm] → ADP [cytosol] + H+ [cytosol] + phosphate [cytosol] + D-ribose [cytosol]. D-ribose transport via ABC system, periplasmatic (EC 3.6.3.17), no gene assigned.
- ATP [cytosol] + H2O [cytosol] + D-ribose [cytosol] → ADP [cytosol] + H+ [cytosol] + phosphate [cytosol] + D-ribose [periplasm]. D-ribose transport out via ABC system, periplasmatic, no gene assigned.
- Salicin [extracellular space] ⇌ Salicin [periplasm]. Salicin diffusion extracellular to periplasm, no gene assigned.
- Phosphoenolpyruvate [cytosol] + Salicin [periplasm] → Pyruvate [cytosol] + Salicin 6-phosphate [cytosol]. salicin transport via PEP:Pyr PTS, periplasmatic, no gene assigned.
- D-glucitol [extracellular space] ⇌ D-glucitol [periplasm]. D-glucitol diffusion extracellular to periplasm, no gene assigned.
- Phosphoenolpyruvate [cytosol] + D-glucitol [periplasm] → Pyruvate [cytosol] + D-Sorbitol 6-phosphate [cytosol]. D sorbitol transport via PEPPyr PTS, periplasmatic, no gene assigned.
- Siroheme [extracellular space] ⇌ Siroheme [periplasm]. Siroheme diffusion extracellular to periplasm, no gene assigned.
- ATP [cytosol] + H2O [cytosol] + Siroheme [periplasm] → ADP [cytosol] + H+ [cytosol] + phosphate [cytosol] + Siroheme [cytosol]. Siroheme transport via ABC system, periplasmatic, no gene assigned.
- sulfate [extracellular space] ⇌ sulfate [periplasm]. sulfate diffusion extracellular to periplasm, no gene assigned.
- H+ [periplasm] + sulfate [periplasm] ⇌ H+ [cytosol] + sulfate [cytosol]. sulfate transport in via proton symport, periplasmatic, no gene assigned.
- Spermidine [extracellular space] ⇌ Spermidine [periplasm]. Spermidine diffusion extracellular to periplasm, no gene assigned.
- ATP [cytosol] + H2O [cytosol] + Spermidine [periplasm] → ADP [cytosol] + H+ [cytosol] + phosphate [cytosol] + Spermidine [cytosol]. spermidine transport via ABC system, periplasmatic (EC 3.6.3.31), no gene assigned.
- Succinate [extracellular space] ⇌ Succinate [periplasm]. Succinate diffusion extracellular to periplasm, no gene assigned.
- H+ [periplasm] + Succinate [periplasm] ⇌ H+ [cytosol] + Succinate [cytosol]. succinate transport via proton symport, periplasmatic, no gene assigned.
- Sucrose [extracellular space] ⇌ Sucrose [periplasm]. Sucrose diffusion extracellular to periplasm, no gene assigned.
- Phosphoenolpyruvate [cytosol] + Sucrose [periplasm] → Pyruvate [cytosol] + Sucrose 6-phosphate [cytosol]. sucrose transport via PEP:Pyr PTS, periplasmatic, no gene assigned.
- sulfoacetate [extracellular space] ⇌ sulfoacetate [periplasm]. sulfoacetate diffusion extracellular to periplasm, no gene assigned.
- ATP [cytosol] + H2O [cytosol] + sulfoacetate [periplasm] → ADP [cytosol] + H+ [cytosol] + phosphate [cytosol] + sulfoacetate [cytosol]. sulfoacetate transport via ABC system, periplasmatic, no gene assigned.
- Taurine [extracellular space] ⇌ Taurine [periplasm]. Taurine diffusion extracellular to periplasm, no gene assigned.
- ATP [cytosol] + H2O [cytosol] + Taurine [periplasm] → ADP [cytosol] + H+ [cytosol] + phosphate [cytosol] + Taurine [cytosol]. taurine transport via ABC system, periplasmatic (EC 3.6.3.36), no gene assigned.
- Thiamin [extracellular space] ⇌ Thiamin [periplasm]. Thiamin diffusion extracellular to periplasm, no gene assigned.
- ATP [cytosol] + H2O [cytosol] + Thiamin [periplasm] → ADP [cytosol] + H+ [cytosol] + phosphate [cytosol] + Thiamin [cytosol]. thiamine transport via ABC system, periplasmatic, no gene assigned.
- Trehalose [extracellular space] ⇌ Trehalose [periplasm]. Trehalose diffusion extracellular to periplasm, no gene assigned.
- Phosphoenolpyruvate [cytosol] + Trehalose [periplasm] → Pyruvate [cytosol] + alpha,alpha-Trehalose 6-phosphate [cytosol]. trehalose transport via PEP:Pyr PTS, periplasmatic (EC 2.7.1.69), no gene assigned.
- tetradecanoate (n-C14:0) [extracellular space] ⇌ tetradecanoate (n-C14:0) [periplasm]. tetradecanoate (n-C14:0) diffusion extracellular to periplasm, no gene assigned.
- H+ [periplasm] + tetradecanoate (n-C14:0) [periplasm] → H+ [cytosol] + tetradecanoate (n-C14:0) [cytosol]. Tetradecanoate transport via proton symport, periplasmatic, no gene assigned.
- L-tyrosine [extracellular space] ⇌ L-tyrosine [periplasm]. L-tyrosine diffusion extracellular to periplasm, no gene assigned.
- H+ [periplasm] + L-tyrosine [periplasm] ⇌ H+ [cytosol] + L-tyrosine [cytosol]. L-tyrosine reversible transport via proton symport, periplasmatic, no gene assigned.
- L-valine [extracellular space] ⇌ L-valine [periplasm]. L-valine diffusion extracellular to periplasm, no gene assigned.
- H+ [periplasm] + L-valine [periplasm] ⇌ H+ [cytosol] + L-valine [cytosol]. L-valine reversible transport via proton symport, periplasmatic, no gene assigned.
- aldehydo-D-xylose [extracellular space] ⇌ aldehydo-D-xylose [periplasm]. aldehydo-D-xylose diffusion extracellular to periplasm, no gene assigned.
- ATP [cytosol] + H2O [cytosol] + aldehydo-D-xylose [periplasm] → ADP [cytosol] + H+ [cytosol] + phosphate [cytosol] + aldehydo-D-xylose [cytosol]. D-xylose transport via ABC system, periplasmatic, no gene assigned.
- Zinc [extracellular space] ⇌ Zinc [periplasm]. Zinc diffusion extracellular to periplasm, no gene assigned.
- ATP [cytosol] + H2O [cytosol] + Zinc [periplasm] → ADP [cytosol] + H+ [cytosol] + phosphate [cytosol] + Zinc [cytosol]. zinc transport via ABC system, periplasmatic (EC 3.6.3.5), no gene assigned.